Prephenate biosynthesis in Coleofasciculus chthonoplastes PCC 7420

Class: Metabolic intermediate biosynthesis. Proteins placed by automatic annotation (unreviewed entries).

Sub-pathway: prephenate from chorismate
Step 1 of 1: chorismate mutase (EC 5.4.99.5). Genes: MC7420_2148 (B4VSF4)
  chorismate = prephenate [RHEA:13897]
